MapMan bin: Cytoskeleton organisation > microtubular network > microtubule Tubulin heterodimer formation > Augmin gamma-Tubulin Ring Complex recruiting complex > component AUG7
Species: Punica granatum
Database: MapMan bin assignment (PLAZA 5.0)
Identifier: 20.1.2.2.7
Parent bin: Cytoskeleton organisation > microtubular network > microtubule Tubulin heterodimer formation > Augmin gamma-Tubulin Ring Complex recruiting complex

Genes assigned to this bin (1):
- PGR042G2637
